L-serine biosynthesis in Acinetobacter apis

Class: Amino-acid biosynthesis. Proteins placed by automatic annotation (unreviewed entries).

Sub-pathway: L-serine from 3-phospho-D-glycerate
Step 1 of 3: phosphoglycerate dehydrogenase (EC 1.1.1.95); 2-oxoglutarate reductase (EC 1.1.1.399). Genes: SAMN05444584_1417 (A0A217EG53)
  (2R)-3-phosphoglycerate + NAD(+) = 3-phosphooxypyruvate + NADH + H(+) [RHEA:12641]
  (R)-2-hydroxyglutarate + NAD(+) = 2-oxoglutarate + NADH + H(+) [RHEA:49612]
Step 2 of 3: phosphoserine transaminase (EC 2.6.1.52). Genes: serC (SAMN05444584_0890, A0A217EEN5)
  O-phospho-L-serine + 2-oxoglutarate = 3-phosphooxypyruvate + L-glutamate [RHEA:14329]
  4-(phosphooxy)-L-threonine + 2-oxoglutarate = (R)-3-hydroxy-2-oxo-4-phosphooxybutanoate + L-glutamate [RHEA:16573]
Step 3 of 3: phosphoserine phosphatase (EC 3.1.3.3). Genes: SAMN05444584_1566 (A0A217EGX3)
  O-phospho-D-serine + H2O = D-serine + phosphate [RHEA:24873]
  O-phospho-L-serine + H2O = L-serine + phosphate [RHEA:21208]
